Carbohydrate-active enzymes of one genome, by CAZy family (locus or protein name [GenBank protein]).
Glycoside Hydrolases (GH) in 84 proteins; GlycosylTransferases (GT) in 45 proteins; Polysaccharide Lyases (PL) in 1 proteins; Carbohydrate Esterases (CE) in 4 proteins; Carbohydrate-Binding Modules (CBM) in 15 proteins

GH2 (4): ISN34_16690 [QSQ44833.1]; ISN34_08690 [QSQ47269.1]; ISN34_18620 [QSQ47435.1]; ISN34_16700 [QSQ44835.1]
GH3 (6): ISN34_01840 [QSQ47164.1]; ISN34_16695 [QSQ44834.1]; ISN34_14225 [QSQ44406.1]; ISN34_19885 [QSQ45352.1]; ISN34_08515 (NagZ) [QSQ46844.1]; ISN34_10195 [QSQ43721.1]
GH4 (1): ISN34_20015 [QSQ45378.1]
GH5 (3): ISN34_01250 [QSQ45596.1]; ISN34_01255 [QSQ45597.1]; ISN34_01260 [QSQ45598.1]
GH5+CBM2 (1): ISN34_04190 [QSQ46098.1]
GH6 (1): ISN34_16820 [QSQ44850.1]
GH9 (1): ISN34_09865 [QSQ47083.1]
GH10 (2): ISN34_02260 [QSQ45769.1]; ISN34_02250 [QSQ45767.1]
GH13 (3): ISN34_19105 (TreY) [QSQ45222.1]; ISN34_18370 [QSQ45104.1]; ISN34_19420 (TreS) [QSQ45266.1]
GH15 (2): ISN34_02750 [QSQ45849.1]; ISN34_17170 [QSQ44904.1]
GH18 (1): ISN34_16680 [QSQ44832.1]
GH20 (1): ISN34_16685 [QSQ47393.1]
GH23 (3): ISN34_04175 [QSQ46095.1]; ISN34_18570 [QSQ45134.1]; ISN34_14805 [QSQ44502.1]
GH23+CBM50 (2): ISN34_06715 [QSQ46549.1]; ISN34_09400 [QSQ47002.1]
GH28 (2): ISN34_09975 [QSQ47103.1]; ISN34_18835 [QSQ45173.1]
GH29 (2): ISN34_16675 [QSQ44831.1]; ISN34_08415 [QSQ47264.1]
GH30 (1): ISN34_08685 [QSQ46876.1]
GH31 (2): ISN34_10120 [QSQ43709.1]; ISN34_11780 [QSQ47314.1]
GH33 (1): ISN34_16770 [QSQ44845.1]
GH35 (2): ISN34_16725 [QSQ44839.1]; ISN34_20030 [QSQ45380.1]
GH37 (1): ISN34_04180 (TreA) [QSQ46096.1]
GH42 (1): ISN34_04115 [QSQ46086.1]
GH43 (2): ISN34_09800 [QSQ47071.1]; ISN34_02280 [QSQ45772.1]
GH43+CBM91 (2): ISN34_01845 [QSQ47165.1]; ISN34_01695 [QSQ45666.1]
GH51 (1): ISN34_08330 [QSQ47263.1]
GH67 (1): ISN34_01860 [QSQ45693.1]
GH73 (1): ISN34_11050 (FlgJ) [QSQ43871.1]
GH77 (1): ISN34_19100 (MalQ) [QSQ45221.1]
GH89 (1): ISN34_18615 [QSQ47434.1]
GH92 (2): ISN34_16715 [QSQ44838.1]; ISN34_19430 (fragment) [QSQ45268.1]
GH94 (1): ISN34_02405 [QSQ45789.1]
GH97 (1): ISN34_08305 [QSQ46807.1]
GH98+CBM35 (1): ISN34_05675 [QSQ46373.1]
GH103 (3): ISN34_10295 [QSQ43738.1]; ISN34_01320 [QSQ47153.1]; ISN34_18830 (MltB) [QSQ45172.1]
GH108 (1): ISN34_13615 [QSQ44308.1]
GH113 (1): ISN34_05245 [QSQ47211.1]
GH121 (1): ISN34_09795 [QSQ47286.1]
GH125 (1): ISN34_16710 [QSQ44837.1]
GH127 (1): ISN34_15810 [QSQ44678.1]
GH144 (1): ISN34_12865 [QSQ44173.1]
GH146 (2): ISN34_08300 [QSQ46806.1]; ISN34_09815 [QSQ47073.1]
GH186 (1): ISN34_01965 [QSQ45713.1]
GH189+GH94 (1): ISN34_07215 [QSQ47233.1]
GHnc (6): ISN34_12505 [QSQ44113.1]; ISN34_14620 [QSQ44471.1]; ISN34_08250 [QSQ46798.1]; ISN34_19820 [QSQ45340.1]; ISN34_06910 (MltG) [QSQ46584.1]; ISN34_18825 [QSQ45171.1]
GHnc+GH13 (1): ISN34_19425 [QSQ45267.1]
GT1 (1): ISN34_00130 [QSQ47128.1]
GT2 (12): ISN34_06855 [QSQ46573.1]; ISN34_04275 [QSQ46113.1]; ISN34_11340 [QSQ43923.1]; ISN34_04850 [QSQ47205.1]; ISN34_16485 [QSQ44798.1]; ISN34_02705 [QSQ45841.1]; ISN34_02500 [QSQ45808.1]; ISN34_05225 [QSQ46292.1]; ISN34_19505 [QSQ45280.1]; ISN34_19065 (MdoH) [QSQ45217.1]; ISN34_05235 [QSQ47210.1]; ISN34_04340 [QSQ46126.1]
GT2+GT2 (2): ISN34_04855 [QSQ46224.1]; ISN34_10935 [QSQ43849.1]
GT2+GTnc (1): ISN34_07445 [QSQ46673.1]
GT4 (5): ISN34_11380 [QSQ43931.1]; ISN34_06575 [QSQ46531.1]; ISN34_18240 [QSQ45082.1]; ISN34_11375 [QSQ43930.1]; ISN34_14465 [QSQ44448.1]
GT5 (1): ISN34_19085 (GlgA) [QSQ45220.1]
GT9 (1): ISN34_06760 [QSQ46556.1]
GT19 (1): ISN34_15385 (LpxB) [QSQ44607.1]
GT20 (2): ISN34_02390 [QSQ45787.1]; ISN34_17175 (OtsA) [QSQ44905.1]
GT26 (1): ISN34_14440 [QSQ44444.1]
GT28 (1): ISN34_05515 (MurG) [QSQ46343.1]
GT30 (1): ISN34_18225 (WaaA) [QSQ45079.1]
GT41 (1): ISN34_06060 [QSQ46439.1]
GT51 (4): ISN34_16490 (MtgA) [QSQ44799.1]; ISN34_07055 (PbpC) [QSQ46606.1]; ISN34_07450 (MrcB) [QSQ46674.1]; ISN34_17865 [QSQ45013.1]
GT70 (1): ISN34_14450 (fragment) [QSQ47354.1]
GT94 (1): ISN34_14460 [QSQ44447.1]
GT119 (2): ISN34_05510 (FtsW) [QSQ46342.1]; ISN34_18845 (RodA) [QSQ45175.1]
GT121 (2): ISN34_19510 [QSQ45281.1]; ISN34_18235 [QSQ45081.1]
GT138 (1): ISN34_15625 [QSQ44649.1]
GTnc (3): ISN34_05200 [QSQ46287.1]; ISN34_07245 [QSQ46635.1]; ISN34_19515 [QSQ45282.1]
PL4 (1): ISN34_18445 [QSQ45114.1]
CE8 (1): ISN34_09980 [QSQ47104.1]
CE9 (1): ISN34_18585 (NagA) [QSQ45136.1]
CE11 (1): ISN34_05545 [QSQ46349.1]
CE20 (1): ISN34_01855 [QSQ45692.1]
CBM13+CBM13 (1): ISN34_07590 [QSQ47237.1]
CBM48+GH13 (5): ISN34_19090 [QSQ47444.1]; ISN34_19095 (TreZ) [QSQ47445.1]; ISN34_19415 (GlgB) [QSQ45265.1]; ISN34_10500 (GlgX) [QSQ43774.1]; ISN34_19115 (GlgX) [QSQ45224.1]
CBM50 (3): ISN34_19540 [QSQ45287.1]; ISN34_13115 [QSQ44216.1]; ISN34_19740 [QSQ45325.1]

Name of this entry: Xanthomonas translucens pv. translucens XtKm34.